One subsystem of EMBL GEMs Micromonospora avicenniae DSM 45758, a genome-scale metabolic model of Micromonospora avicenniae DSM 45758: 22 reactions and 26 genes.
The model file names no subsystems; reactions are grouped by the subsystem or pathway that their identifiers have in BiGG, VMH, KEGG or MetaCyc, so a group may be only a fragment of its pathway.

1. Adenylosuccinate synthase, EC 6.3.4.4
   L-Aspartate + GTP + IMP → N6-(1,2-Dicarboxyethyl)-AMP + GDP + 2 H+ + Phosphate  (cytosol)
   Genes: WP_076468741.1

2. Adenylsuccinate lyase, EC 4.3.2.2
   N6-(1,2-Dicarboxyethyl)-AMP ⇌ AMP + Fumarate  (cytosol)
   Genes: WP_076469257.1

3. Adenylosuccinate lyase, EC 4.3.2.2
   (S)-2-[5-Amino-1-(5-phospho-D-ribosyl)imidazole-4-carboxamido]succinate ⇌ 5-Amino-1-(5-Phospho-D-ribosyl)imidazole-4-carboxamide + Fumarate  (cytosol)
   Genes: WP_076469257.1

4. Phosphoribosylaminoimidazolecarboxamide formyltransferase, EC 2.1.2.3
   10-Formyltetrahydrofolate + 5-Amino-1-(5-Phospho-D-ribosyl)imidazole-4-carboxamide ⇌ 5-Formamido-1-(5-phospho-D-ribosyl)imidazole-4-carboxamide + 5,6,7,8-Tetrahydrofolate  (cytosol)
   Genes: WP_076466564.1

5. IMP cyclohydrolase, EC 3.5.4.10
   H2O + IMP ⇌ 5-Formamido-1-(5-phospho-D-ribosyl)imidazole-4-carboxamide  (cytosol)
   Genes: WP_076466564.1

6. Phosphoribosylglycinamide formyltransferase, EC 2.1.2.2
   10-Formyltetrahydrofolate + N1-(5-Phospho-D-ribosyl)glycinamide ⇌ N2-Formyl-N1-(5-phospho-D-ribosyl)glycinamide + H+ + 5,6,7,8-Tetrahydrofolate  (cytosol)
   Genes: WP_076466565.1

7. Phosphoribosylformylglycinamidine synthase, EC 6.3.5.3
   ATP + N2-Formyl-N1-(5-phospho-D-ribosyl)glycinamide + L-Glutamine + H2O → ADP + 2-(Formamido)-N1-(5-phospho-D-ribosyl)acetamidine + L-Glutamate + H+ + Phosphate  (cytosol)
   Genes: WP_076468785.1 and WP_076468787.1

8. Phosphoribosylaminoimidazole synthase, EC 6.3.3.1
   ATP + 2-(Formamido)-N1-(5-phospho-D-ribosyl)acetamidine → ADP + 5-amino-1-(5-phospho-D-ribosyl)imidazole + 2 H+ + Phosphate  (cytosol)
   Genes: WP_076468802.1

9. Aspartate carbamoyltransferase, EC 2.1.3.2
   L-Aspartate + Carbamoyl phosphate → N-Carbamoyl-L-aspartate + H+ + Phosphate  (cytosol)
   Genes: WP_076472886.1

10. Dihydroorotase, EC 3.5.2.3
   (S)-Dihydroorotate + H2O ⇌ N-Carbamoyl-L-aspartate + H+  (cytosol)
   Genes: WP_076471823.1 or WP_076472885.1

11. CTP synthase (glutamine), EC 6.3.4.2
   ATP + L-Glutamine + H2O + UTP → ADP + CTP + L-Glutamate + 2 H+ + Phosphate  (cytosol)
   Genes: WP_076472958.1

12. Dihydoorotic acid dehydrogenase (quinone8)
   (S)-Dihydroorotate + Ubiquinone-8 → Orotate + Ubiquinol-8  (cytosol)
   Genes: WP_076472939.1

13. Orotate phosphoribosyltransferase, EC 2.4.2.10
   Orotidine 5'-phosphate + Diphosphate ⇌ Orotate + 5-Phospho-alpha-D-ribose 1-diphosphate  (cytosol)
   Genes: WP_076468716.1 or WP_076472979.1

14. Glutamine phosphoribosyldiphosphate amidotransferase, EC 2.4.2.14
   L-Glutamine + H2O + 5-Phospho-alpha-D-ribose 1-diphosphate → L-Glutamate + Diphosphate + 5-Phospho-beta-D-ribosylamine  (cytosol)
   Genes: WP_076468278.1 or WP_076468799.1

15. Phosphoribosylglycinamide synthase, EC 6.3.4.13
   ATP + Glycine + 5-Phospho-beta-D-ribosylamine ⇌ ADP + N1-(5-Phospho-D-ribosyl)glycinamide + H+ + Phosphate  (cytosol)
   Genes: WP_076468746.1

16. Dihydroorotic acid (menaquinone-8)
   (S)-Dihydroorotate + Menaquinone 8 → Menaquinol 8 + Orotate  (cytosol)
   Genes: WP_076472939.1

17. Dihydoorotic acid dehydrogenase  irreversible, EC 1.3.99.11
   (S)-Dihydroorotate + O2 → Hydrogen peroxide + Orotate  (cytosol)
   Genes: WP_076472939.1

18. IMP dehydrogenase, EC 1.1.1.205
   H2O + IMP + NAD+ → H+ + NADH + Xanthosine 5'-phosphate  (cytosol)
   Genes: WP_076472464.1 or WP_076473416.1 or (WP_076466591.1 and WP_076466592.1 and WP_076471121.1)

19. GMP synthase, EC 6.3.5.2
   ATP + Ammonium + Xanthosine 5'-phosphate → AMP + GMP + 2 H+ + Diphosphate  (cytosol)
   Genes: WP_076468109.1

20. GMP synthase, EC 6.3.5.2
   ATP + L-Glutamine + H2O + Xanthosine 5'-phosphate → AMP + L-Glutamate + GMP + 2 H+ + Diphosphate  (cytosol)
   Genes: WP_076466586.1 or WP_076468109.1

21. Orotidine-5'-phosphate decarboxylase, EC 4.1.1.23
   H+ + Orotidine 5'-phosphate → CO2 + UMP  (cytosol)
   Genes: WP_076472882.1

22. Phosphoribosylaminoimidazolesuccinocarboxamide synthase, EC 6.3.2.6
   5-amino-1-(5-phospho-D-ribosyl)imidazole-4-carboxylate + L-Aspartate + ATP → (S)-2-[5-Amino-1-(5-phospho-D-ribosyl)imidazole-4-carboxamido]succinate + ADP + H+ + Phosphate  (cytosol)
   Genes: WP_076472199.1

Subsystem: Purine and Pyrimidine Biosynthesis